MapMan bin: Photosynthesis > photophosphorylation > chlororespiration > NADH dehydrogenase-like (NDH) complex > assembly and maintenance > assembly factor (CRR41)
Species: Triticum turgidum
Database: MapMan bin assignment (PLAZA 5.0)
Identifier: 1.1.8.1.6.8
Parent bin: Photosynthesis > photophosphorylation > chlororespiration > NADH dehydrogenase-like (NDH) complex > assembly and maintenance

Genes assigned to this bin (2):
- TRITD3Av1G179470
- TRITD3Bv1G160410
